A KEGG organism pathway
Organism: Sulfurimonas xiamenensis (Prokaryotes > Bacteria > Campylobacterota > Sulfurimonas)
Derived from the reference map by orthology, which does not show that the pathway is active here.

Reaction sequence 1
1. D-Fructose 6-phosphate + D-Glyceraldehyde 3-phosphate <=> D-Erythrose 4-phosphate + D-Xylulose 5-phosphate (R01067, EC 2.2.1.1). Catalysed by transketolase: tkt (FJR47_01310).
2. D-Erythrose 4-phosphate + D-Fructose 6-phosphate <=> Sedoheptulose 7-phosphate + D-Glyceraldehyde 3-phosphate. Sedoheptulose 7-phosphate + D-Glyceraldehyde 3-phosphate <=> D-Erythrose 4-phosphate + D-Fructose 6-phosphate (R08575, EC 2.2.1.2). Catalysed by transaldolase: FJR47_01965.
3. Sedoheptulose 7-phosphate + D-Glyceraldehyde 3-phosphate <=> D-Ribose 5-phosphate + D-Xylulose 5-phosphate (R01641, EC 2.2.1.1). Catalysed by transketolase: tkt.
4. D-Xylulose 5-phosphate <=> D-Ribulose 5-phosphate. D-Ribulose 5-phosphate <=> D-Xylulose 5-phosphate (R01529, EC 5.1.3.1). Catalysed by ribulose-phosphate 3-epimerase: rpe (FJR47_07315).
5. D-Ribulose 5-phosphate <=> D-Ribose 5-phosphate. D-Ribose 5-phosphate <=> D-Ribulose 5-phosphate (R01056, EC 5.3.1.6). Catalysed by ribose 5-phosphate isomerase B: rpiB (FJR47_05230).

Reaction sequence 2 (genes listed for only part of it)
1. beta-D-Glucose 6-phosphate => D-Glucono-1,5-lactone 6-phosphate. Reaction R02736 or R10907. No gene is listed for this step.
2. D-Glucono-1,5-lactone 6-phosphate => 6-Phospho-D-gluconate. Reaction R02035. No gene is listed for this step.
3. 6-Phospho-D-gluconate => D-Ribulose 5-phosphate. Reaction R01528 or R10221. No gene is listed for this step.
4. D-Ribulose 5-phosphate <=> D-Xylulose 5-phosphate. Reaction R01529 (rpe), as in step 4 of reaction sequence 1.
5. From the product of step 3: D-Ribulose 5-phosphate <=> D-Ribose 5-phosphate. Reaction R01056 (rpiB), as in step 5 of reaction sequence 1.
6. D-Ribose 5-phosphate + D-Xylulose 5-phosphate <=> Sedoheptulose 7-phosphate + D-Glyceraldehyde 3-phosphate. Reaction R01641 (tkt), as in step 3 of reaction sequence 1.
7. Sedoheptulose 7-phosphate + D-Glyceraldehyde 3-phosphate <=> D-Erythrose 4-phosphate + D-Fructose 6-phosphate. Reaction R08575 (FJR47_01965), as in step 2 of reaction sequence 1.
8. D-Erythrose 4-phosphate + D-Xylulose 5-phosphate <=> D-Fructose 6-phosphate + D-Glyceraldehyde 3-phosphate. Reaction R01067 (tkt), as in step 1 of reaction sequence 1.
9. D-Fructose 6-phosphate <=> alpha-D-Glucose 6-phosphate. alpha-D-Glucose 6-phosphate <=> D-Fructose 6-phosphate (R13199, EC 5.3.1.9). Catalysed by glucose-6-phosphate isomerase: FJR47_05360, FJR47_06860.
10. alpha-D-Glucose 6-phosphate <=> beta-D-Glucose 6-phosphate (R02739, EC 5.3.1.9). Catalysed by glucose-6-phosphate isomerase: FJR47_05360, FJR47_06860.

Reaction sequence 3 (genes listed for only part of it)
1. D-Ribulose 5-phosphate + Formaldehyde <=> D-arabino-Hex-3-ulose 6-phosphate. Reaction R05338. No gene is listed for this step.
2. D-arabino-Hex-3-ulose 6-phosphate <=> D-Fructose 6-phosphate. Reaction R05339. No gene is listed for this step.
3. D-Fructose 6-phosphate => D-Fructose 1,6-bisphosphate. ATP + D-Fructose 6-phosphate <=> ADP + D-Fructose 1,6-bisphosphate (R00756, EC 2.7.1.11). Catalysed by 6-phosphofructokinase 1: FJR47_02305.
4. D-Fructose 1,6-bisphosphate <=> D-Glyceraldehyde 3-phosphate. D-Fructose 1,6-bisphosphate <=> Glycerone phosphate + D-Glyceraldehyde 3-phosphate (R01068, EC 4.1.2.13). Catalysed by fructose-bisphosphate aldolase, class II: fbaA (FJR47_02160).

Further reactions
D-Ribose 5-phosphate <=> 5-Phospho-alpha-D-ribose 1-diphosphate. ATP + D-Ribose 5-phosphate <=> AMP + 5-Phospho-alpha-D-ribose 1-diphosphate (R01049, EC 2.7.6.1). Catalysed by ribose-phosphate pyrophosphokinase: FJR47_07590.
D-Fructose 1,6-bisphosphate => D-Fructose 6-phosphate. D-Fructose 1,6-bisphosphate + H2O <=> D-Fructose 6-phosphate + Orthophosphate (R00762, EC 3.1.3.11). Catalysed by fructose-1,6-bisphosphatase I: FJR47_04985.
alpha-D-Glucose 6-phosphate <=> beta-D-Fructose 6-phosphate (R02740, EC 5.3.1.9). Catalysed by glucose-6-phosphate isomerase: FJR47_05360, FJR47_06860.
alpha-D-Ribose 1-phosphate <=> D-Ribose 5-phosphate (R01057, EC 5.4.2.2). Catalysed by phosphomannomutase / phosphoglucomutase: FJR47_02845.

Compounds on the reference map, across all species
Pyruvate; D-Glucose; D-Fructose 6-phosphate; D-Ribose 5-phosphate; D-Glyceraldehyde 3-phosphate; 5-Phospho-alpha-D-ribose 1-diphosphate; D-Ribose; 3-Phospho-D-glycerate; D-Glucono-1,5-lactone; D-Ribulose 5-phosphate; 2-Dehydro-3-deoxy-D-gluconate; beta-D-Glucose; D-Xylulose 5-phosphate; D-Gluconic acid; D-Glycerate; D-Erythrose 4-phosphate; 6-Phospho-D-gluconate; D-Fructose 1,6-bisphosphate; D-Glyceraldehyde; alpha-D-Ribose 1-phosphate; 2-Phospho-D-glycerate; alpha-D-Glucose 6-phosphate; 2-Deoxy-D-ribose 1-phosphate; 2-Deoxy-D-ribose 5-phosphate; D-Ribose 1,5-bisphosphate; beta-D-Glucose 6-phosphate; D-Ribulose 1,5-bisphosphate; 6-Phospho-2-dehydro-D-gluconate; D-Glucono-1,5-lactone 6-phosphate; Deoxyribose; Sedoheptulose; 2-Amino-2-deoxy-D-gluconate; 2-Dehydro-3-deoxy-6-phospho-D-gluconate; Sedoheptulose 7-phosphate; D-arabino-Hex-3-ulose 6-phosphate; 2-Keto-D-gluconic acid; D-Glucosaminate-6-phosphate

The pathway described above: Pentose phosphate pathway - Sulfurimonas xiamenensis
KEGG pathway suln00030
Class: Metabolism > Carbohydrate metabolism

The pentose phosphate pathway is a process of glucose turnover that produces NADPH as reducing equivalents and pentoses as essential parts of nucleotides. There are two different phases in the pathway. One is irreversible oxidative phase in which glucose-6P is converted to ribulose-5P by oxidative decarboxylation, and NADPH is generated. The other is reversible non-oxidative phase in which phosphorylated sugars are interconverted to generate xylulose-5P, ribulose-5P, and ribose-5P. Phosphoribosyl pyrophosphate (PRPP) formed from ribose-5P is an activated compound used in the biosynthesis of histidine and purine/pyrimidine nucleotides. This pathway map also shows the Entner-Doudoroff pathway where 6-P-gluconate is dehydrated and then cleaved into pyruvate and glyceraldehyde-3P.

Modules complete in this genome
PRPP biosynthesis, ribose-5P => PRPP (M00005)
Pentose phosphate pathway, non-oxidative phase, fructose-6P => ribose-5P (M00007)

Related pathways
Glycolysis / Gluconeogenesis; Pentose and glucuronate interconversions; Galactose metabolism; Purine metabolism; Pyrimidine metabolism; Histidine metabolism; Glyoxylate and dicarboxylate metabolism; Vitamin B6 metabolism
